Sulfur metabolism in Staphylococcus haemolyticus R1P1
Subsystem of AGORA2 Staphylococcus haemolyticus R1P1, a genome-scale metabolic model of Staphylococcus haemolyticus R1P1, version 2.01. It holds 8 reactions and 17 genes.

- S-Alkyl-L-cysteine S-oxide <-> 2-aminoacrylic acid + Alkyl sulfenate in the cytosol. S-Alkyl-L-cysteine S-oxide alkyl-sulfenate-lyase, encoded by O5S_RS0105140 or WP_016931207.1 or WP_011276875.1.
- 2 Aryl thiol + Hydroperoxide <-> H2O + alcohol + Oxidized thiol-containing reductant (R-S-S-R) in the cytosol. thiol-containing-reductant:hydroperoxide oxidoreductase, encoded by EQ029_RS05590 [WP_011275502.1] or bcp [WP_011275400.1].
- Acetoacetate + Coenzyme M + NADP+ <-> CO2 + NADPH + 2-(2-Oxopropylthio)ethanesulfonate in the cytosol. 2-mercaptoethanesulfonate,acetoacetate:NADP+ oxidoreductase, encoded by trxB [WP_016930986.1].
- H2O + S-Methyl-3-phospho-1-thio-D-glycerate <-> H+ + S-Methyl-1-thio-D-glycerate + phosphate in the cytosol. S-Methyl-3-phospho-1-thio-D-glycerate phosphohydrolase, encoded by O5S_RS0107430.
- 2 Reduced glutathione + thiosulfate(2-) <-> Oxidized glutathione + Hydrogen sulfide + Sulfite in the cytosol. Thiosulfate thiol sulfurtransferase, encoded by WP_011276302.1 or EQ029_RS06045 [WP_016930850.1] or O5S_RS0103905.
- 5 H+ + 3 NADPH + Sulfite -> 3 H2O + Hydrogen sulfide + 3 NADP+ in the cytosol. sulfite reductase (NADPH2) (EC 1.8.1.2), encoded by 1134914.3.260_15.peg or 1134914.3.261_14.peg.
- H2O + Phosphoadenosine phosphosulfate + Reduced thioredoxin -> AMP + 2 H+ + phosphate + Sulfite + Oxidized thioredoxin in the cytosol. AMP,sulfite:thioredoxin-disulfide oxidoreductase(adenosine-5-phosphosulfate-forming) (EC 1.8.4.10), encoded by O5S_RS0101300 and O5S_RS0101300.
- H+ + NADPH + Oxidized thioredoxin <-> NADP+ + Reduced thioredoxin in the cytosol. Thioredoxin reductase (EC 1.8.1.9), encoded by ypdA [WP_011275727.1] or O5S_RS0109275 or O5S_RS0105525 or O5S_RS0102545.